A KEGG organism pathway
Organism: Sporosarcina pasteurii (Prokaryotes > Bacteria > Bacilli > Sporosarcina)
Derived from the reference map by orthology, which does not show that the pathway is active here.
Only part of this genome's gene assignments is listed here.

Genes
- ligA (E2C16_00055): NAD-dependent DNA ligase LigA [K01972; EC 6.5.1.2]
- polA (E2C16_02815): DNA polymerase I [K02335; EC 2.7.7.7]
- pcrA (E2C16_00050): DNA helicase PcrA [K03657; EC 5.6.2.4]
- E2C16_01740: ATP-dependent helicase [K03657; EC 5.6.2.4]
- uvrA (E2C16_00830): excinuclease ABC subunit A [K03701]
- uvrB (E2C16_00825): excinuclease ABC subunit B [K03702]
- uvrC (E2C16_03110): excinuclease ABC subunit C [K03703]
- mfd (E2C16_13065): transcription-repair coupling factor [K03723; EC 5.6.2.4]

This pathway is Nucleotide excision repair - Sporosarcina pasteurii.
KEGG pathway spae03420
Class: Genetic Information Processing > Replication and repair

Nucleotide excision repair (NER) is a mechanism to recognize and repair bulky DNA damage caused by compounds, environmental carcinogens, and exposure to UV-light. In humans hereditary defects in the NER pathway are linked to at least three diseases: xeroderma pigmentosum (XP), Cockayne syndrome (CS), and trichothiodystrophy (TTD). The repair of damaged DNA involves at least 30 polypeptides within two different sub-pathways of NER known as transcription-coupled repair (TCR-NER) and global genome repair (GGR-NER). TCR refers to the expedited repair of lesions located in the actively transcribed strand of genes by RNA polymerase II (RNAP II). In GGR-NER the first step of damage recognition involves XPC-hHR23B complex together with XPE complex (in prokaryotes, uvrAB complex). The following steps of GGR-NER and TCR-NER are similar.
